A pathway in Mus musculus.

Interactions (the order is not curated; it follows the arrows of the diagram):
1. Dlg4 [endoplasmic reticulum] leads to Dlg4 [golgi apparatus] (promoted by Akt1)
2. Dlg4 [golgi apparatus] + cAMP leads to Dlg4:Ntrk2 complex (promoted by Ntrk2)
3. Dlg4:Ntrk2 complex leads to Ntrk2:Grin1:Dlg4 complex (dashed line)
4. Bdnf leads to Ntrk2 (dashed line)
5. Ntrk2 leads to Shc1:Sos1:Grb2:Gab2:Gab1 complex
6. Ntrk2 leads to Plcg1
7. Shc1:Sos1:Grb2:Gab2:Gab1 complex leads to (Nras, Kras, Hras)
8. (Nras, Kras, Hras) leads to Braf
9. (Nras, Kras, Hras) leads to Pik3cg
10. Braf leads to Map2k1
11. Map2k1 leads to Mapk1
12. Mapk1 leads to Mknk1
13. Mapk1 leads to Rps6ka1
14. Mknk1 leads to Eif4ebp1 (dashed line)
15. Eif4ebp1 -> (Arc, Homer1, Eef2k, Bdnf) (transcription/translation)
16. Rps6ka1 leads to Creb1
17. Creb1 -> (Arc, Homer1, Eef2k, Bdnf) (transcription/translation)
18. Pik3cg leads to Akt1
19. Akt1 inhibits Tsc1:Tsc2 complex
20. Tsc1:Tsc2 complex inhibits Rheb
21. Rheb leads to Mtor
22. Mtor leads to Eif4ebp1
23. Mtor leads to Rps6kb1
24. Plcg1 leads to DAG
25. Plcg1 leads to IP3
26. DAG leads to PKC
27. PKC leads to Trpc6:Trpc3 complex
28. Trpc6:Trpc3 complex leads to Ca²⁺
29. Ca²⁺ leads to Bdnf (dashed line)
30. Ca²⁺ leads to Adcy1
31. Adcy1 leads to cAMP
32. cAMP leads to Creb1
33. IP3 leads to endoplasmic reticulum
34. endoplasmic reticulum leads to Ca²⁺

Genes and proteins (33): Eif4ebp1, Map2k1, Dlg4, Tsc1, Creb1, Shc1, Sos1, Trpc6, Grb2, Nras, Tsc2, Bdnf, Rheb, Plcg1, Rps6kb1, Arc, Gab2, Pik3cg, Akt1, Homer1, Braf, Mapk1, Eef2k, Rps6ka1, Mtor, Gab1, Mknk1, Trpc3, Ntrk2, Adcy1, Grin1, Kras, Hras

Metabolites: DAG (Wikidata Q161466), cAMP (CHEBI:17489), Ca²⁺ (CHEBI:29108), IP3 (Chemspider 388562)

Pathway name: BDNF-TrkB signaling
Mus musculus pathway, WikiPathways WP3676
This pathway was inferred from Homo sapiens pathway WP3676.gpml (WP3676_r139783) with a 97.0% conversion rate.
Classified as: signaling pathway; neuron; brain-derived neurotrophic factor signaling pathway

Brain-derived neurotrophic factor (BDNF) is an important neurotrophin for the regulation of synaptic activity. BDNF-TrkB signaling, TrkB being the receptor of BDNF, is involved in transcription, translation, and trafficking of proteins in the various stages of synaptic development and evidence indicates that it also plays a significant role in synaptic plasticity, the ability of synapses to strengthen or weaken over time. Synaptic plasticity has been associated with learning and memory development. These functions are carried out through three pathways: mitogen-activated protein kinase (MAPK), phospholipase CG (PLC/PLCG), and phosphatidylinositol 3-kinase (PI3K). Pi3K and MAPK have crucial roles in the protein translation and transport caused by synaptic activity. PLCG regulates intracellular levels of Ca²⁺, which drives gene transcription through cyclic AMP. Evidence strongly indicates that abnormal levels of BDNF leads to significant developmental and neurodegenerative diseases by disrupting neural development and function. An understanding of how the BDNF-TrkB pathway regulates synaptic activity and plasticity is essential to an understanding of how we can effectively treat genetic disruptions of this pathway that lead to terrible neurodevelopmental diseases.

Proteins on this pathway have targeted assays available via the CPTAC Assay Portal.

Diagram labels: Synapse; Golgi; (and transport of other synaptic proteins); Neuron
Notes on components:
- DAG: diacylglycerol
- IP3: Inositol 1, 4, 5- triphosphate
- PKC: protein kinase C
References:
- Yoshii A et al. (2010) Postsynaptic BDNF-TrkB signaling in synapse maturation, plasticity, and disease. Dev Neurobiol. PMID 20186705